Galactose metabolism in Syntrophus gentianae

Class: Carbohydrate metabolism. Proteins placed by automatic annotation (unreviewed entries).

Member: UDP-glucose 4-epimerase (EC 5.1.3.2). Genes: SAMN04489760_1026 (A0A1H7UPC1)
  UDP-alpha-D-glucose = UDP-alpha-D-galactose [RHEA:22168]
